Organism: Phytophthora nicotianae P1569. Proteins placed by automatic annotation (unreviewed entries).

Sub-pathway: CTP from UDP
Step 2 of 2: CTP synthase (glutamine hydrolyzing) (EC 6.3.4.2). Genes: F443_19257 (V9E4Z3)
  UTP + L-glutamine + ATP + H2O = CTP + L-glutamate + ADP + phosphate + 2 H(+) [RHEA:26426]

Pathway: CTP biosynthesis via de novo pathway (pyrimidine metabolism) in Phytophthora nicotianae P1569.
